Organism: Escherichia coli O83:H1 str. NRG 857C. Proteins placed by automatic annotation (unreviewed entries).

Member: phosphogluconate dehydratase (EC 4.2.1.12). Genes: edd (NRG857_09275, A0A0H3EL05)
  6-phospho-D-gluconate = 2-dehydro-3-deoxy-6-phospho-D-gluconate + H2O [RHEA:17277]

Pathway: Entner-Doudoroff pathway (carbohydrate metabolism) in Escherichia coli O83:H1 str. NRG 857C.
